Menaquinone biosynthesis in Anoxybacillus flavithermus

Class: Quinol/quinone metabolism. Proteins placed by automatic annotation (unreviewed entries).

Sub-pathway: menaquinol from 1,4-dihydroxy-2-naphthoate
Step 1 of 2: 1,4-dihydroxy-2-naphthoate polyprenyltransferase (EC 2.5.1.74). Genes: menA (TAF16_2891, A0A178T3Q1)
  an all-trans-polyprenyl diphosphate + 1,4-dihydroxy-2-naphthoate + H(+) = a 2-demethylmenaquinol + CO2 + diphosphate [RHEA:26478]
Step 2 of 2: demethylmenaquinone methyltransferase (EC 2.1.1.163). Genes: menG (TAF16_2195, A0A178T748)
  a 2-demethylmenaquinol + S-adenosyl-L-methionine = a menaquinol + S-adenosyl-L-homocysteine + H(+) [RHEA:42640]

Not placed at a step:
Member: o-succinylbenzoate synthase (EC 4.2.1.113). Genes: menC (TAF16_0256, A0A178TLR6)
  (1R,6R)-6-hydroxy-2-succinyl-cyclohexa-2,4-diene-1-carboxylate = 2-succinylbenzoate + H2O [RHEA:10196]
Member: o-succinylbenzoate--CoA ligase (EC 6.2.1.26). Genes: menE (TAF16_2886, A0A178T4V3)
  2-succinylbenzoate + ATP + CoA = 2-succinylbenzoyl-CoA + AMP + diphosphate [RHEA:17009]
Member: isochorismate synthase (EC 5.4.4.2). Genes: menF (TAF16_2890, A0A178T3F1)
  chorismate = isochorismate [RHEA:18985]
Member: 2-succinyl-5-enolpyruvyl-6-hydroxy-3-cyclohexene-1-carboxylic-acid synthase (EC 2.2.1.9). Genes: menD (TAF16_2889, A0A178TNS2)
  isochorismate + 2-oxoglutarate + H(+) = 5-enolpyruvoyl-6-hydroxy-2-succinyl-cyclohex-3-ene-1-carboxylate + CO2 [RHEA:25593]
Member: 2-succinyl-6-hydroxy-2,4-cyclohexadiene-1-carboxylate synthase (EC 4.2.99.20). Genes: menH (TAF16_2888, A0A178TM80)
  5-enolpyruvoyl-6-hydroxy-2-succinyl-cyclohex-3-ene-1-carboxylate = (1R,6R)-6-hydroxy-2-succinyl-cyclohexa-2,4-diene-1-carboxylate + pyruvate [RHEA:25597]
Member: 1,4-dihydroxy-2-naphthoyl-CoA synthase (EC 4.1.3.36). Genes: menB (TAF16_2887, A0A178TNL6)
  2-succinylbenzoyl-CoA + H(+) = 1,4-dihydroxy-2-naphthoyl-CoA + H2O [RHEA:26562]
